RNA biosynthesis > transcriptional regulation > Homeobox  transcription factor superfamily > transcription factor (HD-ZIP IV)
Populus trichocarpa, MapMan bin assignment (PLAZA 5.0)

Identifier: 15.5.3.3
Parent bin: RNA biosynthesis > transcriptional regulation > Homeobox  transcription factor superfamily

Genes assigned to this bin (17):
- LOC7462050 (homeobox-leucine zipper protein HDG2)
- LOC7489907 (homeobox-leucine zipper protein HDG2)
- LOC7483533 (homeobox-leucine zipper protein GLABRA 2)
- LOC18105572 (homeobox-leucine zipper protein HDG11)
- Potri.004G074800
- LOC7470559 (homeobox-leucine zipper protein GLABRA 2)
- LOC7484390 (homeobox-leucine zipper protein ANTHOCYANINLESS 2)
- LOC7454026 (homeobox-leucine zipper protein HDG11)
- LOC7491879 (homeobox-leucine zipper protein HDG5)
- LOC7458546 (homeobox-leucine zipper protein MERISTEM L1)
- LOC7461746 (homeobox-leucine zipper protein ANTHOCYANINLESS 2)
- LOC18094129 (homeobox-leucine zipper protein HDG5)
- LOC18095922 (homeobox-leucine zipper protein MERISTEM L1)
- LOC7474034 (homeobox-leucine zipper protein ANTHOCYANINLESS 2)
- LOC7464891 (homeobox-leucine zipper protein ANTHOCYANINLESS 2)
- LOC7485428 (homeobox-leucine zipper protein MERISTEM L1)
- LOC7496603 (homeobox-leucine zipper protein HDG11)
